Oxidative phosphorylation in Jannaschia seohaensis

Class: Energy metabolism. Proteins placed by automatic annotation (unreviewed entries).

Member: cytochrome-c oxidase (EC 7.1.1.9). Genes: BCF38_101877 (A0A2Y9A2L6)
  4 Fe(II)-[cytochrome c] + O2 + 8 H(+)(in) = 4 Fe(III)-[cytochrome c] + 2 H2O + 4 H(+)(out) [RHEA:11436]
Other members. Genes: BCF38_101873 (A0A2Y9A957)
